Cytoskeleton organisation > microtubular network > microtubule Tubulin heterodimer formation > gamma-Tubulin Ring Complex (gamma-TuRC) > gamma tubulin component TUG1
Lactuca sativa, MapMan bin assignment (PLAZA 5.0)

Identifier: 20.1.2.1.1
Parent bin: Cytoskeleton organisation > microtubular network > microtubule Tubulin heterodimer formation > gamma-Tubulin Ring Complex (gamma-TuRC)

Genes assigned to this bin (2):
- Lsat_1_v5_gn_7_1921
- Lsat_1_v5_gn_5_84941
